Response to Aluminum stress

Organism: Manihot esculenta
Source: Plant Reactome R-MES-9639136; GO: response to aluminum ion (GO:0010044)

Inferred computationally, by protein orthology, from the curated rice pathway; names of forms and residue numbers follow that pathway's proteins.

Parent pathway: Response to heavy metals

Steps (the source gives no order; links and order are inferred where one step's product is used by another):

Reaction 1: Influx of Al3+
Reaction: Al3+ [extracellular region] -> Al3+ [cytosol]
Enzyme or catalyst: Homologues of NRAMP1 [plasma membrane], aluminum ion transmembrane transporter activity
Where:
  Al3+ = aluminium(3+)
  Homologues of NRAMP1 = any of LOC110606684, LOC110606681, Manes.S092200.v8.1
Leads to: step 2

Reaction 2: Sequesteration of Al
Reaction: Al3+ [cytosol] -> Al3+ [plant-type vacuole lumen]
Enzyme or catalyst: Homologues of ALS1 [plant-type vacuole membrane], ABC-type transporter activity
Where:
  Homologues of ALS1 = any of Manes.02G057050.v8.1, LOC110603537

Reaction 3: Efflux of UDP-Glucose
Reaction: UDP-Glc [cytosol] -> UDP-Glc [extracellular region]
Enzyme or catalyst: STAR1:STAR2 [plasma membrane], UDP-glucose transmembrane transporter activity
Where:
  UDP-Glc = UDP-alpha-D-glucose(2-)
  STAR1:STAR2 = complex of Homologues of STAR1, LOC110619958
  Homologues of STAR1 = any of LOC110623880, LOC110619668

Reaction 4: Influx of Mg++
Reaction: Mg2+ [extracellular region] -> Mg2+ [cytosol]
Enzyme or catalyst: Homologues of MGT1 [plasma membrane], magnesium ion transmembrane transporter activity
Where:
  Homologues of MGT1 = any of LOC110619272, LOC110625004

Reaction 5: Chelation of Al by peptide
Reaction: Manes.16G064250.v8.1 [plasma membrane] + Al3+ [extracellular region] -> CDT3:Al [plasma membrane]
Where:
  CDT3:Al = complex of Manes.16G064250.v8.1, Al3+

Reaction 6: Efflux of citrate
Reaction: CIT [cytosol] -> CIT [extracellular region]
Enzyme or catalyst: Homologues of FRDL2 [plasma membrane], citrate transmembrane transporter activity
Where:
  CIT = citrate(3-)
  Homologues of FRDL2 = any of Manes.09G025266.v8.1, Manes.09G025511.v8.1, LOC122724499, LOC110622066, LOC110623926, LOC110622759, Manes.09G025205.v8.1, LOC122724487, LOC110607803, Manes.09G025877.v8.1, Manes.09G025083.v8.1, Manes.09G025327.v8.1, Manes.09G025572.v8.1, LOC110616479, LOC110618841, LOC110631410, Manes.09G025144.v8.1, Manes.09G025022.v8.1

Participating genes (29): LOC110603537, LOC110606681, LOC110606684, LOC110607803, LOC110616479, LOC110618841, LOC110619272, LOC110619668, LOC110619958, LOC110622066, LOC110622759, LOC110623880, LOC110623926, LOC110625004, LOC110631410, LOC122724487, LOC122724499, Manes.02G057050.v8.1, Manes.09G025022.v8.1, Manes.09G025083.v8.1, Manes.09G025144.v8.1, Manes.09G025205.v8.1, Manes.09G025266.v8.1, Manes.09G025327.v8.1, Manes.09G025511.v8.1, Manes.09G025572.v8.1, Manes.09G025877.v8.1, Manes.16G064250.v8.1, Manes.S092200.v8.1